A KEGG organism pathway
Organism: Sphingobacterium spiritivorum (Prokaryotes > Bacteria > Bacteroidota > Sphingobacterium)
Genes are placed on KEGG's reference pathway by orthology. The organism may not use every step.

[Reaction sequence 1]
Step 1: D-Galactose <=> alpha-D-Galactose (R10619, EC 5.1.3.3). Catalysed by aldose 1-epimerase: I6J01_08525, I6J01_10900.
Step 2: alpha-D-Galactose => alpha-D-Galactose 1-phosphate. ATP + alpha-D-Galactose <=> ADP + alpha-D-Galactose 1-phosphate (R01092, EC 2.7.1.6). Catalysed by galactokinase: I6J01_09535.
Step 3: alpha-D-Galactose 1-phosphate + UDP-glucose <=> UDP-alpha-D-galactose + D-Glucose 1-phosphate. UDP-glucose + alpha-D-Galactose 1-phosphate <=> D-Glucose 1-phosphate + UDP-alpha-D-galactose (R00955, EC 2.7.7.12). Catalysed by UDPglucose--hexose-1-phosphate uridylyltransferase: I6J01_09530.
Step 4: UDP-alpha-D-galactose <=> UDP-glucose. UDP-glucose <=> UDP-alpha-D-galactose (R00291, EC 5.1.3.2). Catalysed by UDP-glucose 4-epimerase: galE (I6J01_09565).

[Further reactions]
D-Galactonate => 2-Dehydro-3-deoxy-D-galactonate. D-Galactonate <=> 2-Dehydro-3-deoxy-D-galactonate + H2O (R03033, EC 4.2.1.6). Catalysed by galactonate dehydratase: I6J01_18870, dgoD (I6J01_21580).
D-Tagatose 6-phosphate <=> D-Tagatose 1,6-bisphosphate. D-Tagatose 6-phosphate + ATP <=> D-Tagatose 1,6-bisphosphate + ADP (R03236, EC 2.7.1.11). Catalysed by 6-phosphofructokinase 1: pfkA (I6J01_09080), pfkA (I6J01_14460).
D-Tagatose 6-phosphate <=> D-Tagatose 1,6-bisphosphate. CTP + D-Tagatose 6-phosphate <=> CDP + D-Tagatose 1,6-bisphosphate (R03237, EC 2.7.1.11). Catalysed by 6-phosphofructokinase 1: pfkA.
D-Tagatose 6-phosphate <=> D-Tagatose 1,6-bisphosphate. UTP + D-Tagatose 6-phosphate <=> UDP + D-Tagatose 1,6-bisphosphate (R03238, EC 2.7.1.11). Catalysed by 6-phosphofructokinase 1: pfkA.
D-Tagatose 6-phosphate <=> D-Tagatose 1,6-bisphosphate. ITP + D-Tagatose 6-phosphate <=> IDP + D-Tagatose 1,6-bisphosphate (R03239, EC 2.7.1.11). Catalysed by 6-phosphofructokinase 1: pfkA.
Lactose => alpha-D-Glucose + D-Galactose. Lactose + H2O <=> alpha-D-Glucose + D-Galactose (R01678, EC 3.2.1.23). Catalysed by beta-galactosidase: I6J01_07710, I6J01_10665, I6J01_18865.
Galactan => D-Galactose. Galactan + H2O <=> D-Galactose + Galactan (R01105, EC 3.2.1.23). Catalysed by beta-galactosidase: I6J01_07710, I6J01_10665, I6J01_18865; beta-galactosidase: I6J01_10850.
Sucrose => D-Glucose + D-Fructose. Sucrose + H2O <=> D-Fructose + D-Glucose (R00801, EC 3.2.1.20). Catalysed by alpha-glucosidase: I6J01_16070.
D-Glucose 1-phosphate <=> alpha-D-Glucose 6-phosphate (R00959, EC 5.4.2.2). Catalysed by phosphoglucomutase: I6J01_08410.

Name of this pathway: Galactose metabolism - Sphingobacterium spiritivorum
KEGG pathway sspi00052
Class: Metabolism > Carbohydrate metabolism

[Modules complete in this genome]
Galactose degradation, Leloir pathway, galactose => alpha-D-glucose-1P (M00632)
UDP-Gal biosynthesis, Gal => UDP-Gal (M00554)
